cuticular wax biosynthesis

Organism: Solanum lycopersicum
Source: TomatoCyc table of 20230103 (computationally predicted pathway/genome database)

Reaction steps:
1. a very-long-chain fatty acyl-CoA + NADPH + H+ => a very-long-chain fatty aldehyde + coenzyme A + NADP+ (EC 1.2.1; RXN-1021)
   no enzyme is linked to this step in the database
2. a very-long-chain fatty aldehyde => an alkane + carbon monoxide (EC 4.1.99.5; RXN-1025)
   enzyme: fatty aldehyde decarbonylase, encoded by Solyc01g088400.4, Solyc01g088410.3, Solyc01g088430.4, Solyc03g065250.4, Solyc03g117800.4, Solyc08g044260.4, Solyc12g010580.3, Solyc12g100270.2
3. an alkane => a secondary alcohol (RXN-1022)
   enzyme: midchain alkane hydroxylase, encoded by Solyc04g011920.3, Solyc04g011940.3, Solyc04g051730.1, Solyc04g051768.2, Solyc10g080840.1, Solyc10g080870.3, Solyc10g087040.3, Solyc10g150143.1, Solyc10g150144.1
4. a secondary alcohol + an oxidized electron carrier => a ketone + a reduced two electron carrier (EC 1.1.99; RXN-1023)
   no enzyme is linked to this step in the database
5. a very-long-chain fatty acyl-CoA + 2 NADPH + 2 H+ => a very-long-chain fatty alcohol + 2 NADP+ + coenzyme A (EC 1.2.1; RXNQT-4192)
   no enzyme is linked to this step in the database
6. a very-long-chain fatty alcohol + a long-chain fatty acyl-CoA => a wax ester + coenzyme A (EC 2.3.1.75; RXNQT-4193)
   no enzyme is linked to this step in the database

Genes (17): Solyc01g088400, Solyc01g088410, Solyc01g088430, Solyc03g065250, Solyc03g117800, Solyc08g044260, Solyc12g010580, Solyc12g100270, Solyc04g011920, Solyc04g011940, Solyc04g051730, Solyc04g051768, Solyc10g080840, CYP96A48, Solyc10g087040, Solyc10g150143, Solyc10g150144

Identifier: PWY-282
Pathway class: Epidermal Structures; Fatty Acid and Lipid Biosynthesis
Linked pathways: a very-long-chain fatty acyl-CoA -> very long chain fatty acid biosynthesis I
Evidence in the reference record: experimental
References: PMID 10330468, 16980563, 18621978, 17905869

Summary (from the reference record of this pathway):
Above-ground epidermal surfaces of vascular plants are covered by a lipophilic layer known as the cuticle. Plant cuticles are composed of cutin (cutin biosynthesis) and cuticular wax. The major components of cuticular wax are very long chain fatty acids (chain length is greater than 18 carbon) and very long chain fatty acid derived aldehydes, alkanes, secondary alcohols, ketones, primary alcohols, and wax esters. The composition of cuticular wax varies among species and even within species in different tissues and at different developmental stages.
